MapMan bin: Cell wall organisation > hemicellulose > xylan > biosynthesis > galacturonosyltransferase
Species: Durio zibethinus
Database: MapMan bin assignment (PLAZA 5.0)
Identifier: 21.2.2.1.1
Parent bin: Cell wall organisation > hemicellulose > xylan > biosynthesis

Genes assigned to this bin (17):
Duzib211G0246, Duzib151G0826, Duzib116G0630, Duzib264G0867, Duzib147G1592, Duzib133G1393, Duzib264G0792, Duzib168G1421, Duzib268G1888, Duzib251G0720, Duzib138G1915, Duzib150G1509, Duzib187G1953, Duzib212G1005, Duzib093G1720, Duzib248G0720, Duzib138G0980
